# L484_000931 targets

Organism: Morus notabilis
Source: PlantRegMap
Method: promoter motif matches that lie in conserved elements or pass the FunTFBS conservation filter

Targets with a functional binding site (FunTFBS) (16):
L484_006704, L484_009157, L484_010158, L484_011115, L484_011633, L484_011972, L484_014814, L484_016910, L484_017651, L484_020161, L484_023364, L484_023365, L484_024365, L484_024520, L484_025225, L484_025417

Targets with a motif in a conserved element (50):
L484_017621, L484_024524, L484_012391, L484_010147, L484_016083, L484_017515, L484_024339, L484_014468, L484_018197, L484_006039, L484_013780, L484_017583, L484_005644, L484_003879, L484_024340, L484_015770, L484_008943, L484_007287, L484_025755, L484_020939, L484_014192, hypothetical, L484_025638, L484_007462, L484_011710,
L484_004274, L484_020803, L484_020063, L484_017351, L484_015277, L484_004740, L484_007518, L484_009764, L484_026402, L484_005969, L484_010122, L484_014187, L484_007486, L484_006011, L484_011274, L484_019811, L484_011713, L484_020403, L484_016936, L484_024168, L484_007053, L484_026615, L484_015564, L484_021913, L484_007188
